Organism: Letharia columbiana. Proteins placed by automatic annotation (unreviewed entries).

Sub-pathway: GMP from XMP (L-Gln route)
Step 1 of 1: GMP synthase (glutamine-hydrolyzing) (EC 6.3.5.2). Genes: HO173_012464 (A0A8H6CN78), HO173_007907 (A0A8H6FSU8)
  XMP + L-glutamine + ATP + H2O = GMP + L-glutamate + AMP + diphosphate + 2 H(+) [RHEA:11680]

Pathway: GMP biosynthesis (purine metabolism) in Letharia columbiana.
